Gut microbiome atlas model msp_1732: Pentose and glucuronate interconversions
Organism: unclassified Prevotella (metagenomic species pangenome msp_1732)
18 reactions.
The model file names no subsystems; reactions are grouped by the subsystem or pathway that their identifiers have in BiGG, VMH, KEGG or MetaCyc, so a group may be only a fragment of its pathway.

reaction | equation | compartment | EC | gene rule | PMID
UDPglucose:NAD+ oxidoreductase | H2O + 2 NAD + UDP-glucose -> 2 NADH + 3 H+ + UDPglucuronate | cytosol | 1.1.1.22 | - | -
ATP:D-ribulose 5-phosphotransferase | ATP + D-Ribulose -> ADP + D-Ribulose5-phosphate | cytosol | 2.7.1.16, 2.7.1.47 | - | -
D-Altronate hydro-lyase | D-Altronate -> H2O + 2-keto-3-deoxygluconate | cytosol | 4.2.1.7 | - | -
ATP:D-xylulose 5-phosphotransferase | ATP + D-Lyxulose -> ADP + D-Xylulose5-phosphate | cytosol | 2.7.1.17 | - | -
L-ribulose-5-phosphate 4-epimerase | L-ribulose-5-phosphate <-> D-Xylulose5-phosphate | cytosol | 5.1.3.4 | - | -
D-Lyxose ketol-isomerase | D-Lyxulose <-> D-Lyxose | cytosol | 5.3.1.15 | - | -
ATP:L-rhamnulose 1-phosphotransferase | ATP + L-Lyxulose <-> ADP + L-Xylulose 1-phosphate | cytosol | 2.7.1.5 | - | -
L-Xylulose 1-phosphate lactaldehyde-lyase | L-Xylulose 1-phosphate -> Glycerone-phosphate + Glycolaldehyde | cytosol | 4.1.2.19 | - | -
ATP:L-ribulose 5-phosphotransferase | ATP + L-Ribulose -> ADP + L-ribulose-5-phosphate | cytosol | 2.7.1.16 | - | -
D-Altronate:NAD+ 3-oxidoreductase | NAD + D-Altronate <-> NADH + H+ + D-Tagaturonate | cytosol | 1.1.1.58 | - | -
D-Galacturonate ketol-isomerase | D-Galacturonate <-> D-Tagaturonate | cytosol | 5.3.1.12 | - | -
4-(4-Deoxy-alpha-D-gluc-4-enuronosyl)-D-galacturonate lyase | 4-(4-Deoxy-alpha-D-gluc-4-enuronosyl)-D-galacturonate -> 2 5-Dehydro-4-deoxy-D-glucuronate | cytosol | 4.2.2.6 | - | -
5-Dehydro-4-deoxy-D-glucuronate ketol-isomerase | 5-Dehydro-4-deoxy-D-glucuronate <-> 2,5-Diketo-3-deoxy-D-gluconate | cytosol | 5.3.1.17 | - | -
2-Dehydro-3-deoxy-D-gluconate:NAD+ 5-oxidoreductase | NADH + H+ + 2,5-Diketo-3-deoxy-D-gluconate -> NAD + 2-keto-3-deoxygluconate | cytosol | 1.1.1.125, 1.1.1.127 | - | -
D-mannonate hydro-lyase | D-Mannonate -> H2O + 2-keto-3-deoxygluconate | cytosol | 4.2.1.8 | - | -
rxn05122 | H2O + Digalacturonate -> 2 D-Galacturonate | cytosol | 3.2.1.67 | - | -
beta-D-Glucuronoside glucuronosohydrolase | H2O + Glucuronide -> Alcohol + Glucuronate | cytosol | 3.2.1.31 | - | -
D-Glucuronate ketol-isomerase | Glucuronate <-> D-Fructuronate | cytosol | 5.3.1.12 | - | -